# MAPK signaling pathway - Meleagris gallopavo (turkey)
KEGG pathway mgp04010
Organism: Meleagris gallopavo (turkey) (Eukaryotes > Animals > Birds > Galliformes)
Projected from a reference pathway through KEGG orthologs, so not all of it need apply to this organism.
Class: Environmental Information Processing > Signal transduction

Interactions and regulation (reference wiring, genes placed by orthology)
Key: -> activation, -| inhibition, => induced expression, =| repressed expression, --- binding, -+- dissociation, ..> indirect effect, -/- lost interaction, ... state change.
3',5'-Cyclic AMP -> RAPGEF2; PRKACB
RAPGEF2 -> HRAS group (HRAS, KRAS, NRAS, RRAS2, MRAS)
HRAS group -> BRAF; RAF1
HRAS group is linked to MAP3K1 (relation type not given)
RAF1 phosphorylates MAP2K1 and MAP2K2
MAP2K2 phosphorylates MAPK1
MAPK1 --- LAMTOR3
MAPK1 phosphorylates MAPT, STMN1, PLA2G4F group (PLA2G4F, PLA2G4B, PLA2G4A, LOC100542475, LOC100542789, LOC100543408, LOC104911084, LOC109367730, LOC109367980, LOC146544289), MKNK2/MKNK1, RPS6KA6 group (RPS6KA6, RPS6KA1, RPS6KA2, RPS6KA3), ELK4 and the complex of MYC + MAX
LAMTOR3 --- MAP2K1; MAP2K2
MAP2K1 phosphorylates MAPK1
RPS6KA6 group phosphorylates ATF4
MKNK2/MKNK1 phosphorylates ATF4
BRAF phosphorylates MAP2K1 and MAP2K2
MAP3K1 phosphorylates CHUK/IKBKB, MAP2K4, MAP2K1 and MAP2K2
CHUK/IKBKB ..> NFKB1/NFKB2
MAP2K4 --- MAPK8IP3; CRKL/CRK; ARRB1/109370525 [ARRB]
MAP2K4 phosphorylates MAPK9/MAPK10/MAPK8
MAPK8IP3 --- MAP3K1
MAPK9/MAPK10/MAPK8 --- MAPK8IP3; CRKL/CRK
MAPK9/MAPK10/MAPK8 phosphorylates JUN/FOS and JUND
MAPK9/MAPK10/MAPK8 -| NFATC1; NFATC3 (phosphorylation)
PRKACB phosphorylates RAP1A/RAP1B
RAP1A/RAP1B -> BRAF
Diacylglycerol -> PRKCA/PRKCB; PRKACB
PRKCA/PRKCB phosphorylates HRAS group and RAF1
CACNA1C group (CACNA1C, CACNA1D, CACNA1E, CACNA1G, CACNA1H, CACNA1I, CACNA1S, CACNA2D2, CACNA2D3, CACNA2D4, CACNB2, CACNB4, CACNG1, CACNG2, CACNG3, CACNG4, CACNG5, LOC100539318) is linked to RASGRF1/RASGRF2 and RASGRP1/RASGRP3 via Calcium cation
RASGRP1/RASGRP3 -> HRAS group
RASGRF1/RASGRF2 -> HRAS group
EGF group (EGF, TGFA, EREG, AREG, FGF1, FGF2, FGF20, FGF18, FGF3, FGF22, FGF6, FGF16, FGF7, FGF5, FGF8, FGF10, FGF9, FGF4, FGF19, FGF23, NGF, BDNF, NTF3, INS, IGF1, IGF2, PDGFA, PDGFB, PDGFD, PDGFC, CSF1, KITLG, VEGFA, PGF, VEGFD, VEGFC, HGF, ANGPT1, ANGPT2, ANGPT4, EFNA2, EFNA5, GDNF, NRTN, ARTN, 100551381 [FGF1], 104911603 [IGF1], 104916393 [EFNA]) -> EGFR group (EGFR, ERBB2, ERBB3, ERBB4, FGFR1, FGFR2, FGFR3, FGFR4, NGFR, NTRK1, NTRK2, INSR, IGF1R, PDGFRA, PDGFRB, CSF1R, KIT, FLT3, FLT1, FLT4, KDR, MET, TEK, EPHA2, RET, 100539302 [NGFR], 100548043 [FLT1], 104917577 [FLT1])
GNA12/GNG12 -> RASA2
RASA2 -| HRAS group
SOS2/SOS1 --- GRB2
SOS2/SOS1 -> HRAS group
GRB2 --- EGFR group
NF1 -| HRAS group
RASA1 -| HRAS group
PTPRR group (PTPRR, PTPN5, PTPN7, DUSP3) -| MAPK1 (dephosphorylation)
DUSP1 group (DUSP1, DUSP7, DUSP8, DUSP16, DUSP5, DUSP4, DUSP6, DUSP10) -| MAPK1 (dephosphorylation)
HSPA8 -| MAPK9/MAPK10/MAPK8
PPP3CC group (PPP3CC, PPP3CB, PPP3CA, PPP3R1) dephosphorylates NFATC1 and NFATC3
the complex of SRF + ELK4 => FOS
SRF --- ELK4
RAC1 group (RAC1, CDC42, RAC2, RAC3) -> MAP3K1; PAK1/PAK2
PAK1/PAK2 phosphorylates MAP3K2/MAP3K3/100542691 [MAP3K3]
MAP4K4/NRK phosphorylates MAP3K1
MAP4K3 phosphorylates MAP3K1
MAP3K8 phosphorylates MAP3K14, CHUK/IKBKB, MAP2K1 and MAP2K2
MAP3K14 ..> NFKB1/NFKB2
MAP3K14 phosphorylates CHUK/IKBKB
PPM1A -| MAP2K3; MAP2K6; MAP2K4 (dephosphorylation)
MAP2K6 phosphorylates MAPK12 group (MAPK12, MAPK11, MAPK14, MAPK13)
MAPK12 group phosphorylates ATF2, ELK4, MAX, MEF2C, MAPKAPK5, MAPKAPK2/MAPKAPK3, RPS6KA5 and CDC25B
RPS6KA5 phosphorylates ATF4
MAPKAPK2/MAPKAPK3 phosphorylates HSPB1 and ATF4
MAPKAPK5 phosphorylates HSPB1
MAP2K3 phosphorylates MAPK12 group
MAPK8IP1/MAPK8IP2 --- MAPK9/MAPK10/MAPK8; MAP4K1
DUSP7 group (DUSP7, DUSP8, DUSP16, DUSP5, DUSP4, DUSP10) -| MAPK9/MAPK10/MAPK8; MAPK12 group (dephosphorylation)
MECOM -| MAPK9/MAPK10/MAPK8
IL1RN -> IL1RAP/100540676 [IL1R1]
IL1RAP/100540676 [IL1R1] -> MYD88
MYD88 -> IRAK4
IRAK4 -> TRAF6 (indirect effect)
TRAF6 --- TAB1
TAB1 -> MAP3K7
MAP3K7 phosphorylates MAP3K14, CHUK/IKBKB, MAP2K3, MAP2K6 and NLK
FASLG -> FAS
TGFB2/TGFB3/109364721 [TGFB3] -> TGFBR2/TGFBR1/100549829 [TGFBR2]
TNFRSF1A is linked to TRADD/100542387 [TRADD] (relation type not given)
TRADD/100542387 [TRADD] -> TRAF2
TRADD/100542387 [TRADD] -> CASP3 (indirect effect)
CASP3 -> STK4/STK3/100550208 [STK4]; PAK1/PAK2; MAP3K1
TRAF2 -> MAP3K5; MAP3K1; TAB1
MAP3K5 phosphorylates MAP2K3 and MAP2K6
MAP3K6 phosphorylates MAP2K3 and MAP2K6
AKT1/AKT3/LOC104916841 -| MAP3K5; MAP2K4 (phosphorylation)
PTPRR group -| MAPK9/MAPK10/MAPK8; MAPK12 group (dephosphorylation)
GADD45A/GADD45G -> MAP3K4
MAP3K4 -> MAP2K3; MAP2K6 (phosphorylation)
TAB2 --- TRAF6
TAB2 -> MAP3K7
TAOK1/TAOK3 -> MAP2K3; MAP2K6 (phosphorylation)
PPM1B -| MAP3K7 (dephosphorylation)
MAP2K5 phosphorylates MAPK7
MAPK7 phosphorylates NR4A1

Genes
CASP3 (100548182): LOW QUALITY PROTEIN: caspase-3 [K02187; EC 3.4.22.56]
NFKB1 (100547165): nuclear factor NF-kappa-B p105 subunit isoform X1 [K02580]
NGF (100543801): beta-nerve growth factor isoform X2 [K02582]
100539302: death domain-containing membrane protein NRADD-like [K02583]
NGFR (100545967): tumor necrosis factor receptor superfamily member 16 [K02583]
PRKCA (100541727): protein kinase C alpha type isoform X1 [K02677; EC 2.7.11.13]
HRAS (100546858): GTPase HRas [K02833]
SOS2 (100540230): son of sevenless homolog 2 isoform X1 [K03099]
SOS1 (100542624): son of sevenless homolog 1 [K03099]
TNFRSF1A (100544064): tumor necrosis factor receptor superfamily member 1A isoform X1 [K03158]
100542387: tumor necrosis factor receptor type 1-associated DEATH domain protein-like [K03171]
TRADD (104909247): tumor necrosis factor receptor type 1-associated DEATH domain protein [K03171]
TRAF2 (100545697): TNF receptor-associated factor 2 isoform X1 [K03173; EC 2.3.2.27]
TRAF6 (100544809): TNF receptor-associated factor 6 [K03175; EC 2.3.2.27]
NTRK1 (100541244): high affinity nerve growth factor receptor [K03176; EC 2.7.10.1]
HSPA8 (100551334): heat shock cognate 71 kDa protein [K03283]
PRKACB (100548554): LOW QUALITY PROTEIN: cAMP-dependent protein kinase catalytic subunit beta [K04345; EC 2.7.11.11]
GNA12 (100550659): guanine nucleotide-binding protein subunit alpha-12 [K04346]
GNG12 (100539211): guanine nucleotide-binding protein G(I)/G(S)/G(O) subunit gamma-12 [K04347]
PPP3CC (100543188): serine/threonine-protein phosphatase 2B catalytic subunit gamma isoform-like [K04348; EC 3.1.3.16]
PPP3CB (100543676): protein phosphatase 3, catalytic subunit, beta isozyme [K04348; EC 3.1.3.16]
PPP3CA (100547009): protein phosphatase 3, catalytic subunit, alpha isozyme [K04348; EC 3.1.3.16]
RASGRF1 (100539464): Ras-specific guanine nucleotide-releasing factor 1 [K04349]
RASGRP1 (100544082): RAS guanyl-releasing protein 1 [K04350]
RASA1 (104915268): Ras GTPase-activating protein 1 [K04352]
RAP1A (100151696): Ras-related protein Rap-1A [K04353]
BDNF (100547785): neurotrophic factor BDNF precursor form [K04355]
NTF3 (100539696): neurotrophin-3 isoform X1 [K04356]
EGF (100543460): pro-epidermal growth factor isoform X1 [K04357]
FGF20 (100538626): fibroblast growth factor 20 [K04358]
FGF18 (100539058): fibroblast growth factor 18 [K04358]
FGF3 (100540381): fibroblast growth factor 3 [K04358]
FGF22 (100540464): fibroblast growth factor 22 isoform X1 [K04358]
FGF6 (100548838): fibroblast growth factor 6 [K04358]
FGF16 (100550193): fibroblast growth factor 16 [K04358]
FGF7 (100550759): fibroblast growth factor 7 isoform X1 [K04358]
FGF5 (104910684): fibroblast growth factor 5 [K04358]
FGF8 (104911992): fibroblast growth factor 8 isoform X1 [K04358]
FGF10 (146542140): fibroblast growth factor 10 [K04358]
FGF9 (146545794): fibroblast growth factor 9 isoform X2 [K04358]
PDGFA (100545955): platelet-derived growth factor subunit A isoform X1 [K04359]
NTRK2 (100545915): BDNF/NT-3 growth factors receptor isoform X1 [K04360; EC 2.7.10.1]
EGFR (100543252): epidermal growth factor receptor isoform X1 [K04361; EC 2.7.10.1]
FGFR1 (100547498): fibroblast growth factor receptor 1 isoform X1 [K04362; EC 2.7.10.1]
PDGFRA (100542010): platelet-derived growth factor receptor alpha [K04363; EC 2.7.10.1]
GRB2 (100541322): growth factor receptor-bound protein 2 [K04364]
BRAF (100550268): serine/threonine-protein kinase B-raf isoform X1 [K04365; EC 2.7.11.1]
RAF1 (100541264): RAF proto-oncogene serine/threonine-protein kinase isoform X1 [K04366; EC 2.7.11.1]
MAP2K1 (100543421): dual specificity mitogen-activated protein kinase kinase 1 isoform X2 [K04368; EC 2.7.12.2]
MAP2K2 (100551337): dual specificity mitogen-activated protein kinase kinase 2 isoform X2 [K04369; EC 2.7.12.2]
LAMTOR3 (100546552): ragulator complex protein LAMTOR3 [K04370]
MAPK1 (100543845): mitogen-activated protein kinase 1 [K04371; EC 2.7.11.24]
MKNK2 (100547297): MAP kinase-interacting serine/threonine-protein kinase 2-like [K04372; EC 2.7.11.1]
MKNK1 (100551115): MAP kinase-interacting serine/threonine-protein kinase 1 [K04372; EC 2.7.11.1]
RPS6KA6 (100540546): ribosomal protein S6 kinase alpha-6 isoform X1 [K04373; EC 2.7.11.1]
RPS6KA1 (100541690): ribosomal protein S6 kinase alpha-1 isoform X1 [K04373; EC 2.7.11.1]
RPS6KA2 (100547002): ribosomal protein S6 kinase alpha-2 isoform X1 [K04373; EC 2.7.11.1]
RPS6KA3 (100548475): ribosomal protein S6 kinase alpha-3 [K04373; EC 2.7.11.1]
ATF4 (100550984): cyclic AMP-dependent transcription factor ATF-4 [K04374]
ELK4 (100542099): ETS domain-containing protein Elk-4 [K04376]
MYC (100547931): myc proto-oncogene protein [K04377]
SRF (100548532): serum response factor [K04378]
FOS (104916287): proto-oncogene c-Fos-like [K04379]
MAPT (100545041): microtubule-associated protein tau [K04380]
STMN1 (100538496): stathmin [K04381]
100540676: interleukin-1 receptor type 1-like [K04386]
TGFBR2 (100546861): TGF-beta receptor type-2 isoform X1 [K04388; EC 2.7.11.30]
100549829: TGF-beta receptor type-2-like isoform X1 [K04388; EC 2.7.11.30]
FASLG (100551315): tumor necrosis factor ligand superfamily member 6 [K04389]
FAS (100550139): tumor necrosis factor receptor superfamily member 6 isoform X1 [K04390]
RAC1 (100548156): ras-related C3 botulinum toxin substrate 1 [K04392]
CDC42 (100546318): cell division control protein 42 homolog isoform X2 [K04393]
GADD45A (100540601): growth arrest and DNA damage-inducible protein GADD45 alpha [K04402]
GADD45G (104915137): growth arrest and DNA damage-inducible protein GADD45 gamma [K04402]
TAB1 (100543083): TGF-beta-activated kinase 1 and MAP3K7-binding protein 1 [K04403]
TAB2 (100540789): TGF-beta-activated kinase 1 and MAP3K7-binding protein 2 [K04404]
MAP4K3 (100542781): mitogen-activated protein kinase kinase kinase kinase 3 [K04406; EC 2.7.11.1]
MAP4K4 (100542514): mitogen-activated protein kinase kinase kinase kinase 4 [K04407; EC 2.7.11.1]
NRK (100546562): nik-related protein kinase isoform X1 [K04407; EC 2.7.11.1]
MAP4K1 (146541957): LOW QUALITY PROTEIN: mitogen-activated protein kinase kinase kinase kinase 1 [K04408; EC 2.7.11.1]
PAK1 (100543242): serine\/threonine-protein kinase PAK 1 [K04409; EC 2.7.11.1]
PAK2 (100541412): serine/threonine-protein kinase PAK 2 [K04410; EC 2.7.11.1]
100550208: serine/threonine-protein kinase 4-like [K04411]
STK4 (104913988): serine/threonine-protein kinase 4 isoform X1 [K04411]
STK3 (100547673): serine/threonine-protein kinase 3 [K04412]
MAP3K8 (100541097): mitogen-activated protein kinase kinase kinase 8 [K04415; EC 2.7.11.25]
MAP3K1 (100550623): mitogen-activated protein kinase kinase kinase 1 [K04416; EC 2.7.11.25]
MAP3K9 (100550901): mitogen-activated protein kinase kinase kinase 9 isoform X1 [K04417; EC 2.7.11.25]
MAP3K2 (100543830): mitogen-activated protein kinase kinase kinase 2 isoform X1 [K04420; EC 2.7.11.25]
100542691: mitogen-activated protein kinase kinase kinase 3-like isoform X2 [K04421; EC 2.7.11.25]
MAP3K3 (100542719): mitogen-activated protein kinase kinase kinase 3 [K04421; EC 2.7.11.25]
MAP3K13 (100547994): mitogen-activated protein kinase kinase kinase 13 isoform X1 [K04422; EC 2.7.11.25]
MAP3K12 (104917009): mitogen-activated protein kinase kinase kinase 12 isoform X1 [K04423; EC 2.7.11.25]
MAP3K20 (104911778): mitogen-activated protein kinase kinase kinase 20-like [K04424; EC 2.7.11.25]
MAP3K6 (104914275): LOW QUALITY PROTEIN: mitogen-activated protein kinase kinase kinase 6 [K04425; EC 2.7.11.25]
MAP3K5 (100551250): mitogen-activated protein kinase kinase kinase 5 [K04426; EC 2.7.11.25]
MAP3K7 (100539749): mitogen-activated protein kinase kinase kinase 7 isoform X1 [K04427; EC 2.7.11.25]
MAP3K4 (100548383): mitogen-activated protein kinase kinase kinase 4 isoform X1 [K04428; EC 2.7.11.25]
TAOK1 (100544416): serine/threonine-protein kinase TAO1 [K04429; EC 2.7.11.1]
TAOK3 (100545343): serine\/threonine-protein kinase TAO3 isoform X1 [K04429; EC 2.7.11.1]
MAP2K4 (100544828): dual specificity mitogen-activated protein kinase kinase 4 isoform X2 [K04430; EC 2.7.12.2]
MAP2K3 (100542290): dual specificity mitogen-activated protein kinase kinase 3 [K04432; EC 2.7.12.2]
MAP2K6 (100545287): dual specificity mitogen-activated protein kinase kinase 6 isoform X1 [K04433; EC 2.7.12.2]
MAPK8IP1 (100539705): C-Jun-amino-terminal kinase-interacting protein 1 [K04434]
MAPK8IP2 (104915396): C-Jun-amino-terminal kinase-interacting protein 2 [K04435]
MAPK8IP3 (100539570): mitogen-activated protein kinase 8 interacting protein 3 [K04436]
CRKL (100538907): crk-like protein [K04438]
CRK (100550512): adapter molecule crk [K04438]
ARRB1 (104917186): beta-arrestin-1-like [K04439]
109370525: beta-arrestin-1-like [K04439]
MAPK9 (100541011): mitogen-activated protein kinase 9 isoform X1 [K04440; EC 2.7.11.24]
MAPK10 (100542628): mitogen-activated protein kinase 10 isoform X1 [K04440; EC 2.7.11.24]
MAPK8 (100547737): mitogen-activated protein kinase 8 isoform X2 [K04440; EC 2.7.11.24]
MAPK12 (100540259): mitogen-activated protein kinase 12 [K04441; EC 2.7.11.24]
MAPK11 (100540416): mitogen-activated protein kinase 11 isoform X1 [K04441; EC 2.7.11.24]
MAPK14 (100546830): mitogen-activated protein kinase 14 isoform X1 [K04441; EC 2.7.11.24]
MAPK13 (100546983): mitogen-activated protein kinase 13 isoform X1 [K04441; EC 2.7.11.24]
MAPKAPK5 (100548508): MAP kinase-activated protein kinase 5 isoform X1 [K04442; EC 2.7.11.1]
MAPKAPK2 (100548519): MAP kinase-activated protein kinase 2 [K04443; EC 2.7.11.1]
MAPKAPK3 (100544877): MAP kinase-activated protein kinase 3 [K04444; EC 2.7.11.1]
RPS6KA5 (100539762): ribosomal protein S6 kinase alpha-5 isoform X1 [K04445; EC 2.7.11.1]
NFATC1 (100545778): nuclear factor of activated T-cells, cytoplasmic 1 isoform X2 [K04446]
JUN (100548501): transcription factor AP-1 [K04448]
JUND (104914725): transcription factor jun-D [K04449]
ATF2 (100549420): cyclic AMP-dependent transcription factor ATF-2 isoform X1 [K04450]
MAX (100548488): protein max isoform X1 [K04453]
MEF2C (100549600): myocyte-specific enhancer factor 2C [K04454]
HSPB1 (100544357): heat shock protein beta-1 [K04455]
AKT1 (100539659): RAC-alpha serine/threonine-protein kinase [K04456; EC 2.7.11.1]
AKT3 (100545672): RAC-gamma serine/threonine-protein kinase isoform X2 [K04456; EC 2.7.11.1]
LOC104916841 (104916841): RAC-beta serine\/threonine-protein kinase [K04456; EC 2.7.11.1]
PPM1A (100544655): protein phosphatase 1A isoform X2 [K04457; EC 3.1.3.16]
PTPRR (100549190): receptor-type tyrosine-protein phosphatase R isoform X1 [K04458; EC 3.1.3.48]
DUSP7 (100540603): dual specificity protein phosphatase 7 [K04459; EC 3.1.3.16, 3.1.3.48]
DUSP8 (100541970): dual specificity protein phosphatase 8 [K04459; EC 3.1.3.16, 3.1.3.48]
DUSP16 (100544063): dual specificity protein phosphatase 16 [K04459; EC 3.1.3.16, 3.1.3.48]
DUSP5 (100545175): dual specificity protein phosphatase 5 [K04459; EC 3.1.3.16, 3.1.3.48]
DUSP4 (100549821): dual specificity protein phosphatase 4 [K04459; EC 3.1.3.16, 3.1.3.48]
PPM1B (100545622): protein phosphatase 1B isoform X1 [K04461; EC 3.1.3.16]
MECOM (100541414): histone-lysine N-methyltransferase MECOM isoform X1 [K04462; EC 2.1.1.367]
MAP2K5 (100544509): dual specificity mitogen-activated protein kinase kinase 5 isoform X1 [K04463; EC 2.7.12.2]
MAPK7 (104916721): mitogen-activated protein kinase 7 [K04464; EC 2.7.11.24]
NR4A1 (104916194): nuclear receptor subfamily 4 group A member 1 [K04465]
MAP3K14 (100538760): mitogen-activated protein kinase kinase kinase 14 [K04466; EC 2.7.11.25]
CHUK (100542478): inhibitor of nuclear factor kappa-B kinase subunit alpha [K04467; EC 2.7.11.10]
NLK (100546825): serine/threonine-protein kinase NLK isoform X1 [K04468; EC 2.7.11.24]
NFKB2 (100548806): nuclear factor NF-kappa-B p100 subunit isoform X1 [K04469]
IL1RN (100034741): interleukin 1 receptor antagonist [K04519]
INS (100540225): insulin [K04526]
INSR (100550007): insulin receptor [K04527; EC 2.7.10.1]
TGFBR1 (100543917): TGF-beta receptor type-1 [K04674; EC 2.7.11.30]
IL1RAP (100549067): interleukin-1 receptor accessory protein isoform X2 [K04723]
MYD88 (100541304): myeloid differentiation primary response protein MyD88 [K04729]
IRAK4 (100538968): interleukin-1 receptor-associated kinase 4 isoform X1 [K04733; EC 2.7.11.1]
LOC100539318 (100539318): voltage-dependent calcium channel N type alpha-1B [K04849]
CACNA1C (100547459): voltage-dependent calcium channel L type alpha-1C [K04850]
CACNA1D (100545748): voltage-dependent calcium channel L type alpha-1D [K04851]
CACNA1E (100547277): voltage-dependent calcium channel R type alpha-1E [K04852]
CACNA1G (100551387): voltage-dependent calcium channel T type alpha-1G [K04854]
CACNA1H (100546313): voltage-dependent calcium channel T type alpha-1H [K04855]
CACNA1I (100545093): voltage-dependent calcium channel T type alpha-1I [K04856]
CACNA1S (100547445): voltage-dependent calcium channel L type alpha-1S [K04857]
CACNA2D2 (100543169): voltage-dependent calcium channel alpha-2/delta-2 [K04859]
CACNA2D3 (100546053): voltage-dependent calcium channel alpha-2/delta-3 [K04860]
CACNA2D4 (100544274): voltage-dependent calcium channel alpha-2/delta-4 [K04861]
CACNB2 (100548341): voltage-dependent calcium channel beta-2 [K04863]
CACNB4 (100544561): voltage-dependent calcium channel beta-4 [K04865]
CACNG1 (100544356): voltage-dependent calcium channel gamma-1 [K04866]
CACNG2 (100546076): voltage-dependent calcium channel gamma-2 [K04867]
CACNG3 (100539107): voltage-dependent calcium channel gamma-3 [K04868]
CACNG4 (100541883): voltage-dependent calcium channel gamma-4 [K04869]
CACNG5 (100544200): voltage-dependent calcium channel gamma-5 [K04870]
ERBB2 (100550880): LOW QUALITY PROTEIN: receptor tyrosine-protein kinase erbB-2 [K05083; EC 2.7.10.1]
ERBB3 (100546071): LOW QUALITY PROTEIN: receptor tyrosine-protein kinase erbB-3 [K05084; EC 2.7.10.1]
ERBB4 (100539508): receptor tyrosine-protein kinase erbB-4 isoform X1 [K05085; EC 2.7.10.1]
IGF1R (100539720): LOW QUALITY PROTEIN: insulin-like growth factor 1 receptor [K05087; EC 2.7.10.1]
PDGFRB (100550611): platelet-derived growth factor receptor beta [K05089; EC 2.7.10.1]
CSF1R (100549842): macrophage colony-stimulating factor 1 receptor [K05090; EC 2.7.10.1]
KIT (100542786): mast/stem cell growth factor receptor Kit [K05091; EC 2.7.10.1]
FLT3 (100542111): receptor-type tyrosine-protein kinase FLT3 [K05092; EC 2.7.10.1]
FGFR2 (100540905): fibroblast growth factor receptor 2 isoform X1 [K05093; EC 2.7.10.1]
FGFR3 (100543461): fibroblast growth factor receptor 3 [K05094; EC 2.7.10.1]
FGFR4 (100544316): fibroblast growth factor receptor 4 [K05095; EC 2.7.10.1]
FLT1 (100541803): vascular endothelial growth factor receptor 1 [K05096; EC 2.7.10.1]
100548043: vascular endothelial growth factor receptor kdr-like isoform X1 [K05096; EC 2.7.10.1]
104917577: vascular endothelial growth factor receptor 1-like [K05096; EC 2.7.10.1]
FLT4 (100543111): vascular endothelial growth factor receptor 3 isoform X1 [K05097; EC 2.7.10.1]
KDR (100542630): vascular endothelial growth factor receptor 2 [K05098; EC 2.7.10.1]
MET (100544894): hepatocyte growth factor receptor [K05099; EC 2.7.10.1]
EPHA2 (100548412): ephrin type-A receptor 2 isoform X1 [K05103; EC 2.7.10.1]
TEK (100542149): LOW QUALITY PROTEIN: angiopoietin-1 receptor [K05121; EC 2.7.10.1]
RET (100550243): proto-oncogene tyrosine-protein kinase receptor Ret [K05126; EC 2.7.10.1]
VEGFA (100539186): vascular endothelial growth factor A, long form isoform X5 [K05448]
VEGFD (100540731): vascular endothelial growth factor D [K05449]
VEGFC (104910687): vascular endothelial growth factor C [K05449]
PDGFD (100543088): LOW QUALITY PROTEIN: platelet-derived growth factor D [K05450]
PDGFC (100547981): platelet-derived growth factor C [K05450]
GDNF (100544935): glial cell line-derived neurotrophic factor isoform X1 [K05452]
CSF1 (100549089): macrophage colony-stimulating factor 1 [K05453]
104911603: insulin-like growth factor I [K05459]
IGF1 (678666): insulin-like growth factor I precursor [K05459]
HGF (100542153): hepatocyte growth factor isoform X1 [K05460]
KITLG (100543963): kit ligand isoform X1 [K05461]
EFNA2 (100538453): ephrin-A2 [K05462]
EFNA5 (100538503): ephrin-A5 isoform X1 [K05462]
104916393: ephrin-A4-like [K05462]
ANGPT1 (100539036): angiopoietin-1 [K05465]
ANGPT2 (100541808): angiopoietin-2 isoform X1 [K05466]
ANGPT4 (100545292): angiopoietin-4 [K05467]
CDC25B (100548933): LOW QUALITY PROTEIN: M-phase inducer phosphatase 2 [K05866; EC 3.1.3.48]
PPP3R1 (100549150): serine/threonine-protein phosphatase 2B regulatory subunit [K06268]
IKBKB (100542558): inhibitor of nuclear factor kappa-B kinase subunit beta [K07209; EC 2.7.11.10]
KRAS (100151750): GTPase KRas [K07827]
NRAS (104914532): GTPase NRas [K07828]
RRAS2 (100547062): ras-related protein R-Ras2 [K07830]
MRAS (100544446): ras-related protein M-Ras [K07831]
RAP1B (100543810): ras-related protein Rap-1b [K07836]
RAC2 (100547045): ras-related C3 botulinum toxin substrate 2 isoform X1 [K07860]
RAC3 (100544672): ras-related C3 botulinum toxin substrate 3 isoform X1 [K07861]
RAPGEF2 (100549357): Rap guanine nucleotide exchange factor 2 [K08018]
NF1 (100546215): neurofibromin 1 [K08052]
RASA2 (100541873): Ras GTPase-activating protein 2 [K08053]
TGFA (100542303): protransforming growth factor alpha [K08774]
AREG (100539039): amphiregulin [K09782]
EREG (100538624): epiregulin [K09784]
RASGRF2 (104915282): Ras-specific guanine nucleotide-releasing factor 2 [K12326]
RASGRP3 (100539029): RAS guanyl-releasing protein 3 [K12362]
TGFB2 (100549559): transforming growth factor beta-2 proprotein [K13376]
TGFB3 (100544554): transforming growth factor beta-3 proprotein [K13377]
109364721: transforming growth factor beta-3 [K13377]
IGF2 (100303676): insulin-like growth factor 2 [K13769]
LOC100542475 (100542475): cytosolic phospholipase A2 epsilon-like [K16342; EC 3.1.1.4]
LOC100542789 (100542789): cytosolic phospholipase A2 epsilon-like [K16342; EC 3.1.1.4]
LOC100543408 (100543408): cytosolic phospholipase A2 epsilon-like [K16342; EC 3.1.1.4]
PLA2G4F (100543562): LOW QUALITY PROTEIN: cytosolic phospholipase A2 zeta [K16342; EC 3.1.1.4]
PLA2G4B (100547726): cytosolic phospholipase A2 beta isoform X1 [K16342; EC 3.1.1.4]
PLA2G4A (100549476): cytosolic phospholipase A2 isoform X1 [K16342; EC 3.1.1.4]
LOC104911084 (104911084): cytosolic phospholipase A2 epsilon-like [K16342; EC 3.1.1.4]
LOC109367730 (109367730): cytosolic phospholipase A2 epsilon-like [K16342; EC 3.1.1.4]
LOC109367980 (109367980): cytosolic phospholipase A2 epsilon-like [K16342; EC 3.1.1.4]
LOC146544289 (146544289): cytosolic phospholipase A2 epsilon-like [K16342; EC 3.1.1.4]
PGF (100542999): placenta growth factor isoform X1 [K16859]
NFATC3 (100545688): nuclear factor of activated T-cells, cytoplasmic 3 [K17333]
PDGFB (100542930): platelet-derived growth factor subunit B [K17386]
MAP3K21 (100539648): mitogen-activated protein kinase kinase kinase 21 [K17534; EC 2.7.11.25]
DUSP3 (100546582): dual specificity protein phosphatase 3 [K17614; EC 3.1.3.16, 3.1.3.48]
PTPN5 (100550438): tyrosine-protein phosphatase non-receptor type 5 isoform X1 [K18018; EC 3.1.3.48]
PTPN7 (100548062): tyrosine-protein phosphatase non-receptor type 7 isoform X1 [K18019; EC 3.1.3.48]
100551381: fibroblast growth factor 1-like [K18496]
FGF1 (104913334): fibroblast growth factor 1-like [K18496]
FGF2 (100550388): fibroblast growth factor 2 [K18497]
PRKCB (100538953): protein kinase C beta type [K19662; EC 2.7.11.13]
DUSP10 (100546942): dual specificity protein phosphatase 10 [K20216; EC 3.1.3.16, 3.1.3.48]
DUSP1 (100546569): dual specificity protein phosphatase 1 [K21278; EC 3.1.3.16, 3.1.3.48]
DUSP6 (100542108): dual specificity protein phosphatase 6 [K21946; EC 3.1.3.16, 3.1.3.48]
FGF23 (100549914): fibroblast growth factor 23 [K22428]
FGF4 (100540226): fibroblast growth factor 4 [K22603]
FGF19 (146544263): fibroblast growth factor 19 [K22603]
NRTN (100542407): neurturin isoform X1 [K25414]
ARTN (100544452): artemin isoform X1 [K25415]
